# Cobalamin transport and metabolism - Tachysurus fulvidraco (yellow catfish)
KEGG pathway tfd04980
Organism: Tachysurus fulvidraco (yellow catfish) (Eukaryotes > Animals > Fishes > Siluriformes)
The steps and any description are KEGG's general ones. This genome's genes are matched to them by orthology.
Class: Organismal Systems > Digestive system

Interactions and regulation (reference wiring, genes placed by orthology):
Key: -> activation, -| inhibition, => induced expression, =| repressed expression, --- binding, -+- dissociation, ..> indirect effect, -/- lost interaction, ... state change.
znf143a/znf143b --- hcfc1b
znf143a/znf143b is linked to thap11 (relation type not given)
hcfc1b => mmachc
mmab -> Cob(II)alamin (binding/association)
Cobamide coenzyme -> mmut
Cobamide coenzyme --- mmaa
mmaa --- mmut
tcn2 --- Cyanocobalamin/Methylcobalamin/Cobamide coenzyme
tcn2 -+- Cyanocobalamin/Methylcobalamin/Cobamide coenzyme
Hydroxocobalamin/Cyanocobalamin/Methylcobalamin -> mmachc (binding/association)
Cob(II)alamin --- mmadhcb/mmadhca
Cob(II)alamin -> mmadhcb/mmadhca (binding/association)
mmadhcb/mmadhca ... Cob(II)alamin
[Methionine synthase]-cob(II)alamin -> mtrr (binding/association)

Genes:
mtr (113634077): methionine synthase [K00548; EC 2.1.1.13]
mtrr (113660435): methionine synthase reductase [K00597; EC 1.16.1.8]
mmab (113647475): cob(I)alamin adenosyltransferase [K00798; EC 2.5.1.17]
mmut (113644713): methylmalonyl-CoA mutase, mitochondrial [K01847; EC 5.4.99.2]
abcd4 (113648622): ATP-binding cassette sub-family D member 4 [K05678; EC 7.6.2.8]
mmaa (113663384): GTPase [K07588; EC 3.6.5.-]
prdx1 (113649157): peroxiredoxin 1 [K13279; EC 1.11.1.24]
prdx2 (113663693): peroxiredoxin 1 [K13279; EC 1.11.1.24]
lmbrd1 (113660708): lysosomal cobalamin transport escort protein LMBD1 [K14617]
mmachc (113648086): cyanocobalamin reductase (cyanide-eliminating) / alkylcobalamin dealkylase [K14618; EC 1.16.1.6, 2.5.1.151]
tcn2 (113653250): transcobalamin-2 [K14619]
hcfc1b (113645575): host cell factor 1b isoform X1 [K14966]
znf143a (113636456): zinc finger protein 143/76 [K20828]
znf143b (113652422): zinc finger protein 143/76 [K20828]
thap11 (113646007): THAP domain-containing protein 11 [K23211]
mmadhcb (113646213): cobalamin trafficking protein CblD [K26006]
mmadhca (113651861): cobalamin trafficking protein CblD [K26006]
